MapMan bin: Nucleotide metabolism > purines > salvage pathway
Species: Brassica napus
Database: MapMan bin assignment (PLAZA 5.0)
Identifier: 6.1.3
Parent bin: Nucleotide metabolism > purines
Child terms with annotated genes: Nucleotide metabolism > purines > salvage pathway > adenine phosphoribosyltransferase (16); Nucleotide metabolism > purines > salvage pathway > hypoxanthine/guanine phosphoribosyltransferase (2); Nucleotide metabolism > purines > salvage pathway > adenosine kinase (5)

Nucleotide metabolism > purines > salvage pathway > adenine phosphoribosyltransferase (16):
- A02p00860
- A03p53550
- A07p26490
- A07p45440
- A08p26270
- A09p38520
- A10p25000
- A10p26550
- C02p04880
- C03p73790
- C03p84270
- C05p26180
- C06p28900
- C06p54270
- C07p51890
- C09p65700

Nucleotide metabolism > purines > salvage pathway > hypoxanthine/guanine phosphoribosyltransferase (2):
A07p37900, C06p45800

Nucleotide metabolism > purines > salvage pathway > adenosine kinase (5):
- A01p42120
- A03p01110
- A10p32640
- C03p01420
- C09p73470
